Organism: Mus musculus (translated from human by orthology)
Evidence: text mining, prediction, high-throughput screens or automatic expansion of pathway diagrams; not curated as such by hand

Text-mined or predicted regulation:
Transcription factors without a cited paper, each regulates transcription of [this gene product]: Ctcf, Egr1, Fos, Stat1 [PAZAR, DoRothEA confidence D]; E2f1 [RegNetwork, TRED, DoRothEA confidence D]

Target: Tas1r2
Identifier: Q925I4
Protein name: Taste receptor type 1 member 2